fructose 2,6-bisphosphate biosynthesis

Organism: Capsicum annuum
Source: CannuumCyc enzyme list, placed on PMN pathways by enzyme name (computationally predicted pathway/genome database)

Steps:
1. H2O + β-D-fructose 2,6-bisphosphate => phosphate + β-D-fructofuranose 6-phosphate (EC 3.1.3.46; 3.1.3.46-RXN)
   enzyme: fructose-2,6-bisphosphatase, encoded by CA06g25510, CA02g27050
   follows step 2
2. β-D-fructofuranose 6-phosphate + ATP => H+ + β-D-fructose 2,6-bisphosphate + ADP (EC 2.7.1.105; 6-PHOSPHOFRUCTO-2-KINASE-RXN)
   enzyme: fructose-6P, 2 kinase, encoded by CA06g25510, CA02g27050

Genes (2): CA06g25510, CA02g27050

Identifier: PWY66-423
Pathway class: Metabolic Regulator Biosynthesis
Evidence in the reference record: computational

Summary (from the reference record of this pathway):
General Background Fructose-2,6-bisphosphate is a potent allosteric regulator with dual simultaneous functions. It is an activator of phosphofructokinase and an inhibitor of fructose-1,6-bisphosphatase, the key rate-limiting enzymes of glycolysis and gluconeogenesis, respectively [PMID 1657152, 8393580, 7574501]. In plants β-D-fructose 2,6-bisphosphate is a key regulator of primary carbohydrate metabolism in photosynthetic tissues [PMID 10899575]. An increased concentration of intracellular β-D-fructose 2,6-bisphosphate increases glycolytic flux, while at low concentrations of the metabolite, there is a net increase in gluconeogenic flux [PMID 12379646]. The metabolic role of β-D-fructose 2,6-bisphosphate has great potential for therapeutic intervention in type II diabetes [PMID 11165514]. About this Pathway Mammals and plants have bifunctional 6-phosphofructo-2-kinase/fructose-2,6-bisphosphatases (PFK/FBPases) that catalyze both the synthesis and degradation of β-D-fructose 2,6-bisphosphate due to two independent catalytic domains in a single polypeptide chain. The kinase domain is localized within the amino-terminal part of the enzyme, and the bisphosphatase domain is in the carboxy-terminal region [PMID 16839880].TIGAR, a novel p53-inducible protein, only catalyzes the dephosphorylation of β-D-fructose 2,6-bisphosphate. In fungi two different enzymes catalyze the two functions. It has been suggested that the primary role of the enzyme is protection against oxidative stress [PMID 16839880]. It increases flux through gluconeogenesis, which increases the isomerization of β-D-fructofuranose 6-phosphate to D-glucopyranose 6-phosphate. The latter metabolite is diverted into the pentose phosphate pathway resulting in the generation of NADPH required for glutathione-peroxide redox reactions and glutathione-glutaredoxin redox reactions and production of glutathione, an important anti-oxidant.
